Menaquinone biosynthesis in Candidatus Uabimicrobium amorphum

Class: Quinol/quinone metabolism. Proteins placed by automatic annotation (unreviewed entries).

Sub-pathway: menaquinol from 1,4-dihydroxy-2-naphthoate
Step 1 of 2: 1,4-dihydroxy-2-naphthoate polyprenyltransferase (EC 2.5.1.74). Genes: menA (UABAM_04269, A0A5S9IQK0)
  an all-trans-polyprenyl diphosphate + 1,4-dihydroxy-2-naphthoate + H(+) = a 2-demethylmenaquinol + CO2 + diphosphate [RHEA:26478]
Step 2 of 2: demethylmenaquinone methyltransferase (EC 2.1.1.163). Genes: menG (UABAM_01976, A0A5S9IKM6)
  a 2-demethylmenaquinol + S-adenosyl-L-methionine = a menaquinol + S-adenosyl-L-homocysteine + H(+) [RHEA:42640]

Not placed at a step:
Member: 2-succinyl-5-enolpyruvyl-6-hydroxy-3-cyclohexene-1-carboxylic-acid synthase (EC 2.2.1.9). Genes: menD (UABAM_03827, A0A5S9IQS4)
  isochorismate + 2-oxoglutarate + H(+) = 5-enolpyruvoyl-6-hydroxy-2-succinyl-cyclohex-3-ene-1-carboxylate + CO2 [RHEA:25593]
Member: 1,4-dihydroxy-2-naphthoyl-CoA synthase (EC 4.1.3.36). Genes: menB (UABAM_05354, A0A5S9F778)
  2-succinylbenzoyl-CoA + H(+) = 1,4-dihydroxy-2-naphthoyl-CoA + H2O [RHEA:26562]
